Pathway: Steroid biosynthesis - Ursus maritimus (polar bear)
KEGG pathway umr00100
Organism: Ursus maritimus (polar bear) (Eukaryotes > Animals > Mammals > Carnivora)
Derived from the reference map by orthology, which does not show that the pathway is active here.
Class: Metabolism > Lipid metabolism

Cholesterol biosynthesis, FPP => cholesterol (module M00101, complete in this genome)
1. trans,trans-Farnesyl diphosphate => Presqualene diphosphate. 2 trans,trans-Farnesyl diphosphate <=> Diphosphate + Presqualene diphosphate (R00702, EC 2.5.1.21). Catalysed by farnesyl-diphosphate farnesyltransferase: FDFT1 (103675932).
2. Presqualene diphosphate => Squalene. Presqualene diphosphate + NADPH + H+ <=> Diphosphate + Squalene + NADP+ (R02872, EC 2.5.1.21). Catalysed by farnesyl-diphosphate farnesyltransferase: FDFT1.
3. Squalene => (S)-2,3-Epoxysqualene. Squalene + Oxygen + [Reduced NADPH---hemoprotein reductase] <=> (S)-2,3-Epoxysqualene + [Oxidized NADPH---hemoprotein reductase] + H2O (R02874, EC 1.14.14.17). Catalysed by squalene monooxygenase: SQLE (103661624).
4. (S)-2,3-Epoxysqualene <=> Lanosterol (R03199, EC 5.4.99.7). Catalysed by lanosterol synthase: LSS (103680679).
5. Lanosterol => 4,4-Dimethyl-5alpha-cholesta-8,14,24-trien-3beta-ol. Lanosterol + 3 [Reduced NADPH---hemoprotein reductase] + 3 Oxygen <=> 4,4-Dimethyl-5alpha-cholesta-8,14,24-trien-3beta-ol + Formate + 3 [Oxidized NADPH---hemoprotein reductase] + 4 H2O (R05640, EC 1.14.14.154). Catalysed by sterol 14alpha-demethylase: 103658707.
6. 4,4-Dimethyl-5alpha-cholesta-8,14,24-trien-3beta-ol => 14-Demethyllanosterol. 14-Demethyllanosterol + NADP+ <=> 4,4-Dimethyl-5alpha-cholesta-8,14,24-trien-3beta-ol + NADPH + H+ (R05639, EC 1.3.1.70). Catalysed by Delta14-sterol reductase: TM7SF2 (103679569); Delta14-sterol reductase (lamin-B receptor): LBR (103669083).
7. 14-Demethyllanosterol => 4alpha-Methylzymosterol-4-carboxylate. 14-Demethyllanosterol + 6 Ferrocytochrome b5 + 3 Oxygen + 6 H+ <=> 4alpha-Methylzymosterol-4-carboxylate + 6 Ferricytochrome b5 + 4 H2O (R07509, EC 1.14.18.9). Catalysed by methylsterol monooxygenase: MSMO1 (103658127).
8. 4alpha-Methylzymosterol-4-carboxylate => 3-Keto-4-methylzymosterol. 4alpha-Methylzymosterol-4-carboxylate + NADP+ <=> 3-Keto-4-methylzymosterol + NADPH + H+ + CO2 (R07494, EC 1.1.1.170). Catalysed by sterol-4alpha-carboxylate 3-dehydrogenase (decarboxylating): NSDHL (103674163).
9. 3-Keto-4-methylzymosterol => 4alpha-Methylzymosterol. 3-Keto-4-methylzymosterol + NADPH + H+ <=> 4alpha-Methylzymosterol + NADP+ (R07495, EC 1.1.1.270). Catalysed by 17beta-estradiol 17-dehydrogenase / 3beta-hydroxysteroid 3-dehydrogenase: HSD17B7 (103658287).
10. 4alpha-Methylzymosterol => 4alpha-Carboxy-5alpha-cholesta-8,24-dien-3beta-ol. 4alpha-Methylzymosterol + 6 Ferrocytochrome b5 + 3 Oxygen + 6 H+ <=> 4alpha-Carboxy-5alpha-cholesta-8,24-dien-3beta-ol + 6 Ferricytochrome b5 + 4 H2O (R12403, EC 1.14.18.9). Catalysed by methylsterol monooxygenase: MSMO1.
11. 4alpha-Carboxy-5alpha-cholesta-8,24-dien-3beta-ol => Zymosterone. 4alpha-Carboxy-5alpha-cholesta-8,24-dien-3beta-ol + NADP+ <=> Zymosterone + NADPH + H+ + CO2 (R12404, EC 1.1.1.170). Catalysed by sterol-4alpha-carboxylate 3-dehydrogenase (decarboxylating): NSDHL.
12. Zymosterone => Zymosterol. Zymosterone + NADPH + H+ <=> Zymosterol + NADP+ (R12405, EC 1.1.1.270). Catalysed by 17beta-estradiol 17-dehydrogenase / 3beta-hydroxysteroid 3-dehydrogenase: HSD17B7.
13. Zymosterol <=> 5alpha-Cholest-8-en-3beta-ol. Zymosterol + NADPH + H+ <=> 5alpha-Cholest-8-en-3beta-ol + NADP+ (R07498, EC 1.3.1.72). Catalysed by Delta24-sterol reductase: DHCR24 (103670864).
14. 5alpha-Cholest-8-en-3beta-ol => Lathosterol. Lathosterol <=> 5alpha-Cholest-8-en-3beta-ol (R03353, EC 5.3.3.5). Catalysed by cholestenol Delta-isomerase: EBP (103663596).
15. Lathosterol => 7-Dehydrocholesterol. Lathosterol + 2 Ferrocytochrome b5 + Oxygen + 2 H+ <=> 7-Dehydrocholesterol + 2 Ferricytochrome b5 + 2 H2O (R07215, EC 1.14.19.20). Catalysed by Delta7-sterol 5-desaturase: SC5D (103662293).
16. 7-Dehydrocholesterol => Cholesterol. Cholesterol + NAD+ <=> 7-Dehydrocholesterol + NADH + H+ (R01451, EC 1.3.1.21). Catalysed by 7-dehydrocholesterol reductase: DHCR7 (103671131). Alternatively: Cholesterol + NADP+ <=> 7-Dehydrocholesterol + NADPH + H+ (R01456, EC 1.3.1.21). Catalysed by 7-dehydrocholesterol reductase: DHCR7.

Cholecalciferol biosynthesis (module M00103, complete in this genome)
1. 7-Dehydrocholesterol => Vitamin D3. 7-Dehydrocholesterol + hn <=> Vitamin D3 (R03311). Non-enzymatic.
2. Vitamin D3 => Calcidiol. Calcidiol + [Oxidized NADPH---hemoprotein reductase] + H2O <=> Vitamin D3 + [Reduced NADPH---hemoprotein reductase] + Oxygen (R03611, EC 1.14.14.24). Catalysed by vitamin D 25-hydroxylase: 103682376.
3. Calcidiol => Calcitriol. Calcidiol + 2 Reduced adrenal ferredoxin + 2 H+ + Oxygen <=> Calcitriol + Oxidized adrenal ferredoxin + H2O (R03610, EC 1.14.15.18). Catalysed by calcidiol 1-monooxygenase (25-hydroxyvitamin D3 1alpha-hydroxylase): 103656705.

Further reactions
  Obtusifoliol => 4alpha-Methyl-5alpha-ergosta-8,14,24(28)-trien-3beta-ol. Obtusifoliol + 3 [Reduced NADPH---hemoprotein reductase] + 3 Oxygen <=> 4alpha-Methyl-5alpha-ergosta-8,14,24(28)-trien-3beta-ol + Formate + 3 [Oxidized NADPH---hemoprotein reductase] + 4 H2O (R05731, EC 1.14.14.154). Catalysed by sterol 14alpha-demethylase: 103658707.
  4alpha-Methyl-5alpha-ergosta-8,14,24(28)-trien-3beta-ol => 4alpha-Methylfecosterol. 4alpha-Methyl-5alpha-ergosta-8,14,24(28)-trien-3beta-ol + NADPH + H+ <=> 4alpha-Methylfecosterol + NADP+ (R07483, EC 1.3.1.70). Catalysed by Delta14-sterol reductase: TM7SF2.
  4alpha-Methylfecosterol <=> 24-Methylenelophenol (R07484, EC 5.3.3.5). Catalysed by cholestenol Delta-isomerase: EBP.
  Delta7-Avenasterol => 5-Dehydroavenasterol. Delta7-Avenasterol + 2 Ferrocytochrome b5 + Oxygen + 2 H+ <=> 5-Dehydroavenasterol + 2 Ferricytochrome b5 + 2 H2O (R07486, EC 1.14.19.20). Catalysed by Delta7-sterol 5-desaturase: SC5D.
  5-Dehydroavenasterol <=> Isofucosterol (R07487, EC 1.3.1.21). Catalysed by 7-dehydrocholesterol reductase: DHCR7.
  Isofucosterol => beta-Sitosterol. Isofucosterol + NADPH + H+ <=> beta-Sitosterol + NADP+ (R07488, EC 1.3.1.-). Catalysed by Delta24-sterol reductase: DHCR24.
  Episterol => 5-Dehydroepisterol. Episterol + 2 Ferrocytochrome b5 + Oxygen + 2 H+ <=> 5-Dehydroepisterol + 2 Ferricytochrome b5 + 2 H2O (R07491, EC 1.14.19.20). Catalysed by Delta7-sterol 5-desaturase: SC5D.
  5-Dehydroepisterol <=> 24-Methylenecholesterol (R07492, EC 1.3.1.21). Catalysed by 7-dehydrocholesterol reductase: DHCR7.
  24-Methylenecholesterol => Campesterol. 24-Methylenecholesterol + NADPH + H+ <=> Campesterol + NADP+ (R07493, EC 1.3.1.-). Catalysed by Delta24-sterol reductase: DHCR24.
  Episterol => 5,7,24(28)-Ergostatrienol. Episterol + 2 Ferrocytochrome b5 + Oxygen + 2 H+ <=> 5,7,24(28)-Ergostatrienol + 2 Ferricytochrome b5 + 2 H2O (R07505). Catalysed by Delta7-sterol 5-desaturase: SC5D.
  24-Methylenecholesterol => 24-epi-Campesterol. 24-Methylenecholesterol + NADPH + H+ <=> 24-epi-Campesterol + NADP+ (R11096, EC 1.3.1.-). Catalysed by Delta24-sterol reductase: DHCR24.
  Lanosterol <=> 24,25-Dihydrolanosterol. Lanosterol + NADPH + H+ <=> 24,25-Dihydrolanosterol + NADP+ (R03689, EC 1.3.1.72). Catalysed by Delta24-sterol reductase: DHCR24.
  Lanosterol => 4,4-Dimethyl-5alpha-cholesta-8,14,24-trien-3beta-ol. Lanosterol + 6 Reduced ferredoxin + 6 H+ + 3 Oxygen <=> 4,4-Dimethyl-5alpha-cholesta-8,14,24-trien-3beta-ol + Formate + 6 Oxidized ferredoxin + 4 H2O (R12323, EC 1.14.15.36). Catalysed by sterol 14alpha-demethylase: 103658707.
  14-Demethyllanosterol <=> 4,4-Dimethyl-5alpha-cholesta-8-en-3beta-ol. 14-Demethyllanosterol + NADPH + H+ <=> 4,4-Dimethyl-5alpha-cholesta-8-en-3beta-ol + NADP+ (R07499, EC 1.3.1.72). Catalysed by Delta24-sterol reductase: DHCR24.
  Zymosterol <=> 5alpha-Cholesta-7,24-dien-3beta-ol (R04804, EC 5.3.3.5). Catalysed by cholestenol Delta-isomerase: EBP.
  7-Dehydrodesmosterol <=> 7-Dehydrocholesterol. 7-Dehydrodesmosterol + NADPH + H+ <=> 7-Dehydrocholesterol + NADP+ (R07507, EC 1.3.1.72). Catalysed by Delta24-sterol reductase: DHCR24.
  Lathosterol <=> 5alpha-Cholesta-7,24-dien-3beta-ol. Lathosterol + NADP+ <=> 5alpha-Cholesta-7,24-dien-3beta-ol + NADPH + H+ (R05703, EC 1.3.1.72). Catalysed by Delta24-sterol reductase: DHCR24.
  Cholesterol <=> Desmosterol. Cholesterol + NADP+ <=> Desmosterol + H+ + NADPH (R01457, EC 1.3.1.72). Catalysed by Delta24-sterol reductase: DHCR24.
  Cholesterol <=> Cholesterol ester. Acyl-CoA + Cholesterol <=> CoA + Cholesterol ester (R01461, EC 2.3.1.26). Catalysed by sterol O-acyltransferase: SOAT1 (103668575), SOAT2 (103675666).
  Cholesterol ester => Cholesterol. Cholesterol ester + H2O <=> Cholesterol + Fatty acid (R01462, EC 3.1.1.13). Catalysed by lysosomal acid lipase/cholesteryl ester hydrolase: LIPA (103661937); bile salt-stimulated lipase: CEL (103670398).
  Calcidiol => Secalciferol. Calcidiol + 2 Reduced adrenal ferredoxin + 2 H+ + Oxygen <=> Secalciferol + 2 Oxidized adrenal ferredoxin + H2O (R09516, EC 1.14.15.16). Catalysed by vitamin D3 24-hydroxylase: 103669826.
  Calcitriol => Calcitetrol. Calcitriol + 2 Reduced adrenal ferredoxin + 2 H+ + Oxygen <=> Calcitetrol + 2 Oxidized adrenal ferredoxin + H2O (R09515, EC 1.14.15.16). Catalysed by vitamin D3 24-hydroxylase: 103669826.

Compounds on the reference map, across all species
Cholesterol; trans,trans-Farnesyl diphosphate; Squalene; (S)-2,3-Epoxysqualene; 7-Dehydrocholesterol; Lathosterol; Calcidiol; Calcitriol; Ergosterol; Lanosterol; beta-Sitosterol; Campesterol; Desmosterol; Cycloartenol; Obtusifoliol; Cycloeucalenol; Cholesterol ester; Presqualene diphosphate; 5alpha-Cholest-8-en-3beta-ol; Fecosterol; 4alpha-Methylzymosterol; 7-Dehydrodesmosterol; 14-Demethyllanosterol; 24,25-Dihydrolanosterol; Zymosterol; 5alpha-Cholesta-7,24-dien-3beta-ol; Ergosta-5,7,22,24(28)-tetraen-3beta-ol; Vitamin D2; Stigmasterol; Vitamin D3; Secalciferol; Brassicasterol; Isofucosterol; 24-Methylidenecycloartanol; 4,4-Dimethyl-5alpha-cholesta-8,14,24-trien-3beta-ol; 4alpha-Methyl-5alpha-ergosta-8,14,24(28)-trien-3beta-ol; 24-Methylenelophenol; 24-Ethylidenelophenol; 4alpha-Methylfecosterol; Episterol; 5-Dehydroepisterol; 24-Methylenecholesterol; Delta7-Avenasterol; 5-Dehydroavenasterol; 4alpha-Methylzymosterol-4-carboxylate; 3-Keto-4-methylzymosterol; 4,4-Dimethyl-5alpha-cholesta-8-en-3beta-ol; Calcitetrol; 24-epi-Campesterol; 4alpha-Carboxy-5alpha-cholesta-8,24-dien-3beta-ol; 3beta-Hydroxy-4beta,14alpha-dimethyl-9beta,19-cyclo-5alpha-ergost-24(24(1))-en-4alpha-carboxylate; 3beta-Hydroxyergosta-7,24(24(1))-dien-4alpha-carboxylate; 4alpha-Carboxy-stigmasta-7,24(24(1))-dien-3beta-ol; Cycloeucalenone; Episterone; Avenastenone; Zymosterone

Modules complete in this genome
  Cholecalciferol biosynthesis (M00103)
  Cholesterol biosynthesis, FPP => cholesterol (M00101)

Related pathways
  Primary bile acid biosynthesis; Steroid hormone biosynthesis; Terpenoid backbone biosynthesis
